TRNA-queuosine biosynthesis in Spirosoma linguale DSM 74

Class: tRNA modification. Proteins placed by automatic annotation (unreviewed entries).

Member: tRNA-guanosine(34) preQ1 transglycosylase (EC 2.4.2.29). Genes: tgt (Slin_4079, D2QJM0)
  7-aminomethyl-7-carbaguanine + guanosine(34) in tRNA = 7-aminomethyl-7-carbaguanosine(34) in tRNA + guanine [RHEA:24104]
Member: S-adenosylmethionine:tRNA ribosyltransferase-isomerase (EC 2.4.99.17). Genes: queA (Slin_1175, D2QKY7)
  7-aminomethyl-7-carbaguanosine(34) in tRNA + S-adenosyl-L-methionine = epoxyqueuosine(34) in tRNA + adenine + L-methionine + 2 H(+) [RHEA:32155]
Member: epoxyqueuosine reductase (EC 1.17.99.6). Genes: queG (Slin_1519, D2QNW3)
  epoxyqueuosine(34) in tRNA + AH2 = queuosine(34) in tRNA + A + H2O [RHEA:32159]
